Fatty Acid Metabolism in Arcobacter marinus SH 4D Col1
Subsystem of EMBL GEMs Arcobacter marinus SH 4D Col1, a genome-scale metabolic model of Arcobacter marinus SH 4D Col1. It holds 4 reactions.
The model file names no subsystems; reactions are grouped by the subsystem or pathway that their identifiers have in BiGG, VMH, KEGG or MetaCyc, so a group may be only a fragment of its pathway.

- ATP + 9 CoA + 7 FAD + 8 H2O + 8 NAD+ + Octadecenoate (n-C18:1) -> 9 Acetyl-CoA + AMP + 7 FADH2 + 8 H+ + 8 NADH + Diphosphate in the cytosol. FAO10, no gene assigned.
- ATP + 8 CoA + 7 FAD + 7 H2O + Hexadecanoate (n-C16:0) + 7 NAD+ -> 8 Acetyl-CoA + AMP + 7 FADH2 + 7 H+ + 7 NADH + Diphosphate in the cytosol. Fatty acid oxidation (n-C16:0), no gene assigned.
- ATP + 9 CoA + 8 FAD + 8 H2O + 8 NAD+ + Octadecanoate (n-C18:0) -> 9 Acetyl-CoA + AMP + 8 FADH2 + 8 H+ + 8 NADH + Diphosphate in the cytosol. Fatty acid oxidation (octadecanoate), no gene assigned.
- H2O + Phosphatidyl 1D myo inositol -> 1,2-Diacyl-sn-glycerol (dihexadecanoyl, n-C16:0) + H+ + 1D-myo-Inositol 1-phosphate in the cytosol. PLCD, no gene assigned.